Organism: Mesohalobacter halotolerans. Proteins placed by automatic annotation (unreviewed entries).

Sub-pathway: phenylpyruvate from prephenate
Step 1 of 1: prephenate dehydratase (EC 4.2.1.51). Genes: FCN74_04720 (A0A4U5TQ88)
  prephenate + H(+) = 3-phenylpyruvate + CO2 + H2O [RHEA:21648]

Pathway: L-phenylalanine biosynthesis (amino-acid biosynthesis) in Mesohalobacter halotolerans.
